L-methionine biosynthesis via salvage pathway in Luteimonas salinisoli

Class: Amino-acid biosynthesis. Proteins placed by automatic annotation (unreviewed entries).

Sub-pathway: L-methionine from S-methyl-5-thio-alpha-D-ribose 1-phosphate
Step 1 of 6: S-methyl-5-thioribose-1-phosphate isomerase (EC 5.3.1.23). Genes: mtnA (H0E84_05990, A0A853JB99)
  5-(methylsulfanyl)-alpha-D-ribose 1-phosphate = 5-(methylsulfanyl)-D-ribulose 1-phosphate [RHEA:19989]
  5-deoxy-alpha-D-ribose 1-phosphate = 5-deoxy-D-ribulose 1-phosphate [RHEA:61296]
Step 2 of 6: methylthioribulose 1-phosphate dehydratase (EC 4.2.1.109). Genes: mtnB (H0E84_06410, A0A853JA17)
  5-(methylsulfanyl)-D-ribulose 1-phosphate = 5-methylsulfanyl-2,3-dioxopentyl phosphate + H2O [RHEA:15549]
Step 3 of 6: acireductone synthase (EC 3.1.3.77). Genes: mtnC (H0E84_09645, A0A853JDM1)
  5-methylsulfanyl-2,3-dioxopentyl phosphate + H2O = 1,2-dihydroxy-5-(methylsulfanyl)pent-1-en-3-one + phosphate [RHEA:21700]
Step 5 of 6: acireductone dioxygenase (Ni(2+)-requiring) (EC 1.13.11.53); acireductone dioxygenase (Fe(2+)-requiring) (EC 1.13.11.54). Genes: mtnD (H0E84_09650, A0A853JDG3)
  1,2-dihydroxy-5-(methylsulfanyl)pent-1-en-3-one + O2 = 3-(methylsulfanyl)propanoate + CO + formate + 2 H(+) [RHEA:14161]
  1,2-dihydroxy-5-(methylsulfanyl)pent-1-en-3-one + O2 = 4-methylsulfanyl-2-oxobutanoate + formate + 2 H(+) [RHEA:24504]
